Organism: Paraburkholderia antibiotica. Proteins placed by automatic annotation (unreviewed entries).

Other members. Genes: HHL14_00675 (A0A7X9X0U7)

Pathway: 3-chlorocatechol degradation (aromatic compound metabolism) in Paraburkholderia antibiotica.
